A KEGG organism pathway
Organism: Phytobacter sp. MRY16-398 (Prokaryotes > Bacteria > Enterobacteria > Phytobacter)
The steps and any description are KEGG's general ones. This genome's genes are matched to them by orthology.

## Interactions and regulation (reference wiring, genes placed by orthology)
  MRY16398_51720 [MMAB] activates Cob(II)alamin by binding.

## Genes
  MRY16398_51720: hypothetical protein [K00798; EC 2.5.1.17]
  MRY16398_53450: methionine synthase [K00548; EC 2.1.1.13]

This pathway is Cobalamin transport and metabolism - Phytobacter sp. MRY16-398.
KEGG pathway mety04980
Class: Organismal Systems > Digestive system
